AMP biosynthesis via salvage pathway in Neolecta irregularis DAH-3

Class: Purine metabolism. Proteins placed by automatic annotation (unreviewed entries).

Sub-pathway: AMP from adenosine
Step 1 of 1: adenosine kinase (EC 2.7.1.20). Genes: NEOLI_002675 (A0A1U7LI02)
  adenosine + ATP = AMP + ADP + H(+) [RHEA:20824]
